# Fatty acid degradation - Arachis hypogaea (peanut)
KEGG pathway ahf00071
Organism: Arachis hypogaea (peanut) (Eukaryotes > Plants > Eudicots > Pea family)
The steps and any description are KEGG's general ones. This genome's genes are matched to them by orthology.
Class: Metabolism > Lipid metabolism

beta-Oxidation (module M00087, complete in this genome)
(1) Palmitoyl-CoA => trans-Hexadec-2-enoyl-CoA. Palmitoyl-CoA + FAD <=> trans-Hexadec-2-enoyl-CoA + FADH2 (R01279, EC 1.3.3.6, 1.3.8.7). Catalysed by acyl-CoA oxidase: 112720783, 112728005, 112733299, 112737736, 112747745, 112789861, 112791264, 112796916, 112800352, 112802428; acyl-CoA dehydrogenase: 112741713, 112796402.
(2) trans-Hexadec-2-enoyl-CoA <=> (S)-3-Hydroxyhexadecanoyl-CoA. (S)-3-Hydroxyhexadecanoyl-CoA <=> trans-Hexadec-2-enoyl-CoA + H2O (R04738, EC 4.2.1.17). Catalysed by enoyl-CoA hydratase: 112703210, 112723176; enoyl-CoA hydratase/3-hydroxyacyl-CoA dehydrogenase: 112703784, 112723093, 112741727, 112751218, 112796415, 112802129.
(3) (S)-3-Hydroxyhexadecanoyl-CoA <=> 3-Oxopalmitoyl-CoA. (S)-3-Hydroxyhexadecanoyl-CoA + NAD+ <=> 3-Oxopalmitoyl-CoA + NADH + H+ (R04737, EC 1.1.1.211, 1.1.1.35). Catalysed by enoyl-CoA hydratase/3-hydroxyacyl-CoA dehydrogenase: 112703784, 112723093, 112741727, 112751218, 112796415, 112802129.
(4) 3-Oxopalmitoyl-CoA <=> Tetradecanoyl-CoA + Acetyl-CoA. Tetradecanoyl-CoA + Acetyl-CoA <=> CoA + 3-Oxopalmitoyl-CoA (R03991, EC 2.3.1.16). Catalysed by acetyl-CoA acyltransferase 1: 112719642, 112727452, 112727727, 112729323, 112743636, 112747542, 112778280.
(5) Tetradecanoyl-CoA => trans-Tetradec-2-enoyl-CoA. Tetradecanoyl-CoA + FAD <=> trans-Tetradec-2-enoyl-CoA + FADH2 (R03990, EC 1.3.3.6, 1.3.8.7). Catalysed by acyl-CoA oxidase: 112720783, 112728005, 112733299, 112737736, 112747745, 112789861, 112791264, 112796916, 112800352, 112802428; acyl-CoA dehydrogenase: 112741713, 112796402.
(6) trans-Tetradec-2-enoyl-CoA <=> (S)-3-Hydroxytetradecanoyl-CoA. (S)-3-Hydroxytetradecanoyl-CoA <=> trans-Tetradec-2-enoyl-CoA + H2O (R04740, EC 4.2.1.17). Catalysed by enoyl-CoA hydratase: 112703210, 112723176; enoyl-CoA hydratase/3-hydroxyacyl-CoA dehydrogenase: 112703784, 112723093, 112741727, 112751218, 112796415, 112802129.
(7) (S)-3-Hydroxytetradecanoyl-CoA <=> 3-Oxotetradecanoyl-CoA. (S)-3-Hydroxytetradecanoyl-CoA + NAD+ <=> 3-Oxotetradecanoyl-CoA + NADH (R04739, EC 1.1.1.211, 1.1.1.35). Catalysed by enoyl-CoA hydratase/3-hydroxyacyl-CoA dehydrogenase: 112703784, 112723093, 112741727, 112751218, 112796415, 112802129.
(8) 3-Oxotetradecanoyl-CoA <=> Lauroyl-CoA + Acetyl-CoA. Lauroyl-CoA + Acetyl-CoA <=> CoA + 3-Oxotetradecanoyl-CoA (R03858, EC 2.3.1.16). Catalysed by acetyl-CoA acyltransferase 1: 112719642, 112727452, 112727727, 112729323, 112743636, 112747542, 112778280.
(9) Lauroyl-CoA => 2-trans-Dodecenoyl-CoA. Lauroyl-CoA + FAD <=> 2-trans-Dodecenoyl-CoA + FADH2 (R03857, EC 1.3.3.6, 1.3.8.7). Catalysed by acyl-CoA oxidase: 112720783, 112728005, 112733299, 112737736, 112747745, 112789861, 112791264, 112796916, 112800352, 112802428; acyl-CoA dehydrogenase: 112741713, 112796402.
(10) 2-trans-Dodecenoyl-CoA <=> (S)-3-Hydroxydodecanoyl-CoA. (S)-3-Hydroxydodecanoyl-CoA <=> 2-trans-Dodecenoyl-CoA + H2O (R04170, EC 4.2.1.17). Catalysed by enoyl-CoA hydratase: 112703210, 112723176; enoyl-CoA hydratase/3-hydroxyacyl-CoA dehydrogenase: 112703784, 112723093, 112741727, 112751218, 112796415, 112802129.
(11) (S)-3-Hydroxydodecanoyl-CoA <=> 3-Oxododecanoyl-CoA. (S)-3-Hydroxydodecanoyl-CoA + NAD+ <=> 3-Oxododecanoyl-CoA + NADH + H+ (R04741, EC 1.1.1.211, 1.1.1.35). Catalysed by enoyl-CoA hydratase/3-hydroxyacyl-CoA dehydrogenase: 112703784, 112723093, 112741727, 112751218, 112796415, 112802129.
(12) 3-Oxododecanoyl-CoA <=> Decanoyl-CoA + Acetyl-CoA. Decanoyl-CoA + Acetyl-CoA <=> CoA + 3-Oxododecanoyl-CoA (R04742, EC 2.3.1.16). Catalysed by acetyl-CoA acyltransferase 1: 112719642, 112727452, 112727727, 112729323, 112743636, 112747542, 112778280.
(13) Decanoyl-CoA => trans-Dec-2-enoyl-CoA. Decanoyl-CoA + FAD <=> trans-Dec-2-enoyl-CoA + FADH2 (R04754, EC 1.3.3.6, 1.3.8.7). Catalysed by acyl-CoA oxidase: 112720783, 112728005, 112733299, 112737736, 112747745, 112789861, 112791264, 112796916, 112800352, 112802428; acyl-CoA dehydrogenase: 112741713, 112796402.
(14) trans-Dec-2-enoyl-CoA <=> (S)-Hydroxydecanoyl-CoA. (S)-Hydroxydecanoyl-CoA <=> trans-Dec-2-enoyl-CoA + H2O (R04744, EC 4.2.1.17). Catalysed by enoyl-CoA hydratase: 112703210, 112723176; enoyl-CoA hydratase/3-hydroxyacyl-CoA dehydrogenase: 112703784, 112723093, 112741727, 112751218, 112796415, 112802129.
(15) (S)-Hydroxydecanoyl-CoA <=> 3-Oxodecanoyl-CoA. (S)-Hydroxydecanoyl-CoA + NAD+ <=> 3-Oxodecanoyl-CoA + NADH + H+ (R04743, EC 1.1.1.211, 1.1.1.35). Catalysed by enoyl-CoA hydratase/3-hydroxyacyl-CoA dehydrogenase: 112703784, 112723093, 112741727, 112751218, 112796415, 112802129.
(16) 3-Oxodecanoyl-CoA <=> Octanoyl-CoA + Acetyl-CoA. Octanoyl-CoA + Acetyl-CoA <=> CoA + 3-Oxodecanoyl-CoA (R03778, EC 2.3.1.16). Catalysed by acetyl-CoA acyltransferase 1: 112719642, 112727452, 112727727, 112729323, 112743636, 112747542, 112778280.
(17) Octanoyl-CoA => trans-Oct-2-enoyl-CoA. Octanoyl-CoA + FAD <=> trans-Oct-2-enoyl-CoA + FADH2 (R03777, EC 1.3.3.6, 1.3.8.7). Catalysed by acyl-CoA oxidase: 112720783, 112728005, 112733299, 112737736, 112747745, 112789861, 112791264, 112796916, 112800352, 112802428; acyl-CoA dehydrogenase: 112741713, 112796402.
(18) trans-Oct-2-enoyl-CoA <=> (S)-3-Hydroxyoctanoyl-CoA. (S)-3-Hydroxyoctanoyl-CoA <=> trans-Oct-2-enoyl-CoA + H2O (R04746, EC 4.2.1.17). Catalysed by enoyl-CoA hydratase: 112703210, 112723176; enoyl-CoA hydratase/3-hydroxyacyl-CoA dehydrogenase: 112703784, 112723093, 112741727, 112751218, 112796415, 112802129.
(19) (S)-3-Hydroxyoctanoyl-CoA <=> 3-Oxooctanoyl-CoA. (S)-3-Hydroxyoctanoyl-CoA + NAD+ <=> 3-Oxooctanoyl-CoA + NADH + H+ (R04745, EC 1.1.1.211, 1.1.1.35). Catalysed by enoyl-CoA hydratase/3-hydroxyacyl-CoA dehydrogenase: 112703784, 112723093, 112741727, 112751218, 112796415, 112802129.
(20) 3-Oxooctanoyl-CoA <=> Hexanoyl-CoA + Acetyl-CoA. Hexanoyl-CoA + Acetyl-CoA <=> CoA + 3-Oxooctanoyl-CoA (R04747, EC 2.3.1.16). Catalysed by acetyl-CoA acyltransferase 1: 112719642, 112727452, 112727727, 112729323, 112743636, 112747542, 112778280.
(21) Hexanoyl-CoA => trans-Hex-2-enoyl-CoA. Hexanoyl-CoA + FAD <=> trans-Hex-2-enoyl-CoA + FADH2 (R04751, EC 1.3.3.6, 1.3.8.7). Catalysed by acyl-CoA oxidase: 112720783, 112728005, 112733299, 112737736, 112747745, 112789861, 112791264, 112796916, 112800352, 112802428; acyl-CoA dehydrogenase: 112741713, 112796402.
(22) trans-Hex-2-enoyl-CoA <=> (S)-Hydroxyhexanoyl-CoA. (S)-Hydroxyhexanoyl-CoA <=> trans-Hex-2-enoyl-CoA + H2O (R04749, EC 4.2.1.17). Catalysed by enoyl-CoA hydratase: 112703210, 112723176; enoyl-CoA hydratase/3-hydroxyacyl-CoA dehydrogenase: 112703784, 112723093, 112741727, 112751218, 112796415, 112802129.
(23) (S)-Hydroxyhexanoyl-CoA <=> 3-Oxohexanoyl-CoA. (S)-Hydroxyhexanoyl-CoA + NAD+ <=> 3-Oxohexanoyl-CoA + NADH + H+ (R04748, EC 1.1.1.211, 1.1.1.35). Catalysed by enoyl-CoA hydratase/3-hydroxyacyl-CoA dehydrogenase: 112703784, 112723093, 112741727, 112751218, 112796415, 112802129.
(24) 3-Oxohexanoyl-CoA <=> Butanoyl-CoA + Acetyl-CoA. Acetyl-CoA + Butanoyl-CoA <=> CoA + 3-Oxohexanoyl-CoA (R01177, EC 2.3.1.16, 2.3.1.9). Catalysed by acetyl-CoA C-acetyltransferase: 112706491, 112722800, 112732345, 112750545, 112764736, 112764757; acetyl-CoA acyltransferase 1: 112719642, 112727452, 112727727, 112729323, 112743636, 112747542, 112778280.
(25) Butanoyl-CoA => Crotonoyl-CoA. Butanoyl-CoA + FAD <=> FADH2 + Crotonoyl-CoA (R01175, EC 1.3.3.6, 1.3.8.7). Catalysed by acyl-CoA oxidase: 112720783, 112728005, 112733299, 112737736, 112747745, 112789861, 112791264, 112796916, 112800352, 112802428; acyl-CoA dehydrogenase: 112741713, 112796402.
(26) Crotonoyl-CoA <=> (S)-3-Hydroxybutanoyl-CoA. (S)-3-Hydroxybutanoyl-CoA <=> Crotonoyl-CoA + H2O (R03026, EC 4.2.1.17). Catalysed by enoyl-CoA hydratase: 112703210, 112723176; enoyl-CoA hydratase/3-hydroxyacyl-CoA dehydrogenase: 112703784, 112723093, 112741727, 112751218, 112796415, 112802129.
(27) (S)-3-Hydroxybutanoyl-CoA <=> Acetoacetyl-CoA. (S)-3-Hydroxybutanoyl-CoA + NAD+ <=> Acetoacetyl-CoA + NADH + H+ (R01975, EC 1.1.1.35). Catalysed by enoyl-CoA hydratase/3-hydroxyacyl-CoA dehydrogenase: 112703784, 112723093, 112741727, 112751218, 112796415, 112802129.
(28) Acetoacetyl-CoA <=> Acetyl-CoA. 2 Acetyl-CoA <=> CoA + Acetoacetyl-CoA (R00238, EC 2.3.1.16, 2.3.1.9). Catalysed by acetyl-CoA C-acetyltransferase: 112706491, 112722800, 112732345, 112750545, 112764736, 112764757; acetyl-CoA acyltransferase 1: 112719642, 112727452, 112727727, 112729323, 112743636, 112747542, 112778280.

Further reactions
* Hexadecanoic acid <=> Palmitoyl-CoA. ATP + Hexadecanoic acid + CoA <=> AMP + Palmitoyl-CoA + Diphosphate (R01280, EC 6.2.1.3). Catalysed by long-chain-fatty-acid---CoA ligase: 112695716, 112703146, 112706067, 112710425, 112710569, 112711813, 112717131, 112732442, 112736828, 112740946, 112749720, 112749884, 112758458, 112764275, 112766851, 112776686, 112776733, 112779633, 112784282, 112788917, 112790793, 112795669, 112801256, 112801419, 112801420.
* cis,cis-3,6-Dodecadienoyl-CoA <=> trans,cis-Lauro-2,6-dienoyl-CoA (R04756, EC 5.3.3.8). Catalysed by Delta3-Delta2-enoyl-CoA isomerase: 112714633, 112744875, 112784511, 112798172.
* Primary alcohol <=> Aldehyde. Primary alcohol + NAD+ <=> Aldehyde + NADH + H+ (R00623, EC 1.1.1.1). Catalysed by alcohol dehydrogenase: 112709106, 112709261, 112743638, 112751563, 112797019, 112801808; S-(hydroxymethyl)glutathione dehydrogenase / alcohol dehydrogenase: 112695146, 112702177, 112702179, 112706196, 112727170, 112736966, 112737263, 112737264, 112737265, 112737266, 112737267, 112741294, 112743075, 112758806, 112762672, 112766771, 112767018, 112770509, 112777423, 112778727, 112789111, 112789336, 112789337, 112789338, 112789339, 112797281; alcohol dehydrogenase class-P: 112709261, 112743638, 112751563, 112797019, 112801808, 112705978, 112706561, 112715899, 112727735, 112727737, 112747626, 112747679, 112764072, 112771857, 112783174, 112783574, 112784122.
* Aldehyde <=> Fatty acid. Aldehyde + NAD+ + H2O <=> Fatty acid + NADH + H+ (R00631, EC 1.2.1.3). Catalysed by aldehyde dehydrogenase (NAD+): 112695582, 112703272, 112705758, 112706053, 112706654, 112707970, 112717712, 112720319, 112722365, 112723166, 112733037, 112733931, 112736727, 112741653, 112748899, 112750770, 112764215, 112765057, 112770600, 112773076, 112773183, 112788835, 112789616, 112791071, 112791810, 112796333, 112802492; aldehyde dehydrogenase family 7 member A1: 112738351, 112790524.
* Fatty acid => omega-Hydroxy fatty acid. Fatty acid + Oxygen + [Reduced NADPH---hemoprotein reductase] <=> omega-Hydroxy fatty acid + [Oxidized NADPH---hemoprotein reductase] + H2O (R01348, EC 1.14.14.80). Catalysed by long-chain fatty acid omega-monooxygenase: 112702875, 112720024, 112766291, 112792057; long-chain fatty acid omega-monooxygenase: 112717069, 112783985.

Modules complete in this genome
* beta-Oxidation, acyl-CoA synthesis (M00086)
* beta-Oxidation (M00087)
